A KEGG organism pathway
Organism: Macaca thibetana thibetana (Pere David's macaque) (Eukaryotes > Animals > Mammals > Primates)
Genes are placed on KEGG's reference pathway by orthology. The organism may not use every step.

## Interactions and regulation (reference wiring, genes placed by orthology)
* VEGFA activates KDR.
* KDR activates SH2D2A, PLCG1/PLCG2, SHC2, PTK2, PXN, CDC42/126953277 [CDC42], PIK3CA group (PIK3CA, PIK3CB, PIK3CD, PIK3R2, PIK3R1, PIK3R3) and SRC.
* PLCG1/PLCG2 activates PPP3CA group (PPP3CA, PPP3CC, PPP3CB, PPP3R1, PPP3R2), PLA2G4C group (PLA2G4C, PLA2G4A, PLA2G4D, PLA2G4F, PLA2G4E, PLA2G4B) and NOS3 via Calcium cation.
* PLCG1/PLCG2 activates PRKCA/PRKCB/PRKCG via Diacylglycerol.
* PLCG1/PLCG2 binds SH2D2A.
* PRKCA/PRKCB/PRKCG activates RAF1.
* PRKCA/PRKCB/PRKCG activates SPHK1/SPHK2 by phosphorylation.
* SPHK1/SPHK2 acts indirectly on HRAS/KRAS/NRAS.
* HRAS/KRAS/NRAS activates RAF1.
* RAF1 activates MAP2K1/MAP2K2 by phosphorylation.
* MAP2K1/MAP2K2 activates MAPK1/MAPK3 by phosphorylation.
* MAPK1/MAPK3 activates PLA2G4C group.
* PPP3CA group activates NFATC2 by dephosphorylation.
* NFATC2 induces expression of PTGS2.
* SRC activates PIK3CA group.
* PIK3CA group activates RAC1 group (RAC1, RAC2, RAC3, 126954326 [RAC1]) and AKT2/AKT3/AKT1 via Phosphatidylinositol-3,4,5-trisphosphate.
* AKT2/AKT3/AKT1 activates NOS3 by phosphorylation.
* AKT2/AKT3/AKT1 inhibits CASP9 and BAD by phosphorylation.
* CDC42/126953277 [CDC42] activates MAPK11 group (MAPK11, MAPK12, MAPK13, MAPK14).
* MAPK11 group activates MAPKAPK2/MAPKAPK3 by phosphorylation.
* MAPKAPK2/MAPKAPK3 activates HSPB1 by phosphorylation.

## Genes
* CASP9 (126929188): LOW QUALITY PROTEIN: caspase-9 [K04399; EC 3.4.22.62]
* MAPK11 (126929437): p38 MAP kinase [K04441; EC 2.7.11.24]
* MAPK12 (126929447): p38 MAP kinase [K04441; EC 2.7.11.24]
* MAPK1 (126929669): mitogen-activated protein kinase 1 [K04371; EC 2.7.11.24]
* PXN (126930628): paxillin [K05760]
* NRAS (126930824): GTPase NRas [K07828]
* KRAS (126931572): GTPase KRas [K07827]
* PPP3R1 (126934067): calcineurin subunit B type 1 isoform X1 [K06268]
* BAD (126935617): Bcl-2-antagonist of cell death [K02158]
* HRAS (126935869): GTPase HRas isoform X1 [K02833]
* PPP3R2 (126937786): calcineurin subunit B type 2 [K06268]
* PRKCA (126938340): protein kinase C alpha type isoform X1 [K02677; EC 2.7.11.13]
* RAC3 (126939124): Ras-related C3 botulinum toxin substrate 3 [K07861]
* SPHK1 (126939236): sphingosine kinase [K04718; EC 2.7.1.91]
* AKT2 (126942032): RAC serine/threonine-protein kinase [K04456; EC 2.7.11.1]
* PIK3R2 (126942202): phosphatidylinositol 3-kinase regulatory subunit beta isoform X1 [K02649]
* MAP2K2 (126942673): mitogen-activated protein kinase kinase 2 [K04369; EC 2.7.12.2]
* SHC2 (126942949): SHC-transforming protein 2 [K17447]
* AKT3 (126943096): RAC serine/threonine-protein kinase [K04456; EC 2.7.11.1]
* PRKCG (126943319): classical protein kinase C gamma type [K19663; EC 2.7.11.13]
* PLA2G4C (126943448): cytosolic phospholipase A2 [K16342; EC 3.1.1.4]
* SPHK2 (126943556): sphingosine kinase [K04718; EC 2.7.1.91]
* PLCG2 (126943961): 1-phosphatidylinositol 4,5-bisphosphate phosphodiesterase gamma-2 [K05859; EC 3.1.4.11]
* PRKCB (126944386): classical protein kinase C beta type [K19662; EC 2.7.11.13]
* MAPK3 (126944456): mitogen-activated protein kinase 3 isoform X1 [K04371; EC 2.7.11.24]
* PIK3CA (126947557): phosphatidylinositol 4,5-bisphosphate 3-kinase catalytic subunit alpha isoform [K00922; EC 2.7.1.153]
* SH2D2A (126947986): SH2 domain-containing protein 2A [K08273]
* PIK3CB (126948170): phosphatidylinositol 4,5-bisphosphate 3-kinase catalytic subunit beta isoform [K00922; EC 2.7.1.153]
* MAPKAPK3 (126948703): mitogen-activated protein kinase-activated protein kinase 3 [K04444; EC 2.7.11.1]
* RAF1 (126949054): RAF proto-oncogene serine/threonine-protein kinase [K04366; EC 2.7.11.1]
* MAPKAPK2 (126949445): mitogen-activated protein kinase-activated protein kinase 2 [K04443; EC 2.7.11.1]
* PLA2G4A (126950100): cytosolic phospholipase A2 [K16342; EC 3.1.1.4]
* PTGS2 (126950108): prostaglandin-endoperoxide synthase 2 [K11987; EC 1.14.99.1]
* HSPB1 (126950413): heat shock protein beta-1 [K04455]
* RAC1 (126950508): ras-related C3 botulinum toxin substrate 1 isoform X1 [K04392]
* NOS3 (126951570): nitric-oxide synthase, endothelial [K13242; EC 1.14.13.39]
* VEGFA (126952424): vascular endothelial growth factor A isoform X1 [K05448]
* MAPK13 (126952773): p38 MAP kinase [K04441; EC 2.7.11.24]
* MAPK14 (126952775): p38 MAP kinase [K04441; EC 2.7.11.24]
* PIK3CD (126952893): phosphatidylinositol 4,5-bisphosphate 3-kinase catalytic subunit delta isoform isoform X1 [K00922; EC 2.7.1.153]
* 126953277: cell division control protein 42 homolog [K04393]
* 126954326: ras-related C3 botulinum toxin substrate 1-like [K04392]
* KDR (126954733): vascular endothelial growth factor receptor 2 [K05098; EC 2.7.10.1]
* PPP3CA (126954988): protein phosphatase 3 catalytic subunit alpha isoform X1 [K04348; EC 3.1.3.16]
* CDC42 (126956242): cell division control protein 42 homolog isoform X1 [K04393]
* PIK3R1 (126956531): phosphatidylinositol 3-kinase regulatory subunit alpha isoform X1 [K02649]
* MAP2K1 (126957976): mitogen-activated protein kinase kinase 1 [K04368; EC 2.7.12.2]
* PLA2G4D (126959281): cytosolic phospholipase A2 [K16342; EC 3.1.1.4]
* AKT1 (126959416): RAC serine/threonine-protein kinase [K04456; EC 2.7.11.1]
* PLA2G4F (126959808): cytosolic phospholipase A2 [K16342; EC 3.1.1.4]
* PLA2G4E (126959810): cytosolic phospholipase A2 [K16342; EC 3.1.1.4]
* PLA2G4B (126959812): cytosolic phospholipase A2 [K16342; EC 3.1.1.4]
* PPP3CC (126961264): serine\/threonine-protein phosphatase 2B catalytic subunit gamma isoform isoform X1 [K04348; EC 3.1.3.16]
* PTK2 (126961367): focal adhesion kinase 1 isoform X1 [K05725; EC 2.7.10.2]
* PIK3R3 (126961422): phosphatidylinositol 3-kinase regulatory subunit gamma isoform X1 [K02649]
* PPP3CB (126962430): serine\/threonine-protein phosphatase 2B catalytic subunit beta isoform isoform X1 [K04348; EC 3.1.3.16]
* RAC2 (126963767): Ras-related C3 botulinum toxin substrate 2 [K07860]
* PLCG1 (126963902): 1-phosphatidylinositol 4,5-bisphosphate phosphodiesterase gamma-1 isoform X1 [K01116; EC 3.1.4.11]
* SRC (126964210): proto-oncogene tyrosine-protein kinase Src isoform X1 [K05704; EC 2.7.10.2]
* NFATC2 (126964374): nuclear factor of activated T-cells, cytoplasmic 2 [K17332]

## Compounds on the reference map, across all species
Calcium cation; Diacylglycerol; Nitric oxide; D-myo-Inositol 1,4,5-trisphosphate; Prostaglandin I2; Phosphatidylinositol-3,4,5-trisphosphate

The pathway described above: VEGF signaling pathway - Macaca thibetana thibetana (Pere David's macaque)
KEGG pathway mthb04370
Class: Environmental Information Processing > Signal transduction

There is now much evidence that VEGFR-2 is the major mediator of VEGF-driven responses in endothelial cells and it is considered to be a crucial signal transducer in both physiologic and pathologic angiogenesis. The binding of VEGF to VEGFR-2 leads to a cascade of different signaling pathways, resulting in the up-regulation of genes involved in mediating the proliferation and migration of endothelial cells and promoting their survival and vascular permeability. For example, the binding of VEGF to VEGFR-2 leads to dimerization of the receptor, followed by intracellular activation of the PLCgamma;PKC-Raf kinase-MEK-mitogen-activated protein kinase (MAPK) pathway and subsequent initiation of DNA synthesis and cell growth, whereas activation of the phosphatidylinositol 3' -kinase (PI3K)-Akt pathway leads to increased endothelial-cell survival. Activation of PI3K, FAK, and p38 MAPK is implicated in cell migration signaling.

## Related pathways
* Arachidonic acid metabolism; MAPK signaling pathway; Calcium signaling pathway; PI3K-Akt signaling pathway; Focal adhesion
